Pathway: Glyoxylate and dicarboxylate metabolism - Ochrobactrum quorumnocens
KEGG pathway och00630
Organism: Ochrobactrum quorumnocens (Prokaryotes > Bacteria > Alphaproteobacteria > Ochrobactrum)
The steps and any description are KEGG's general ones. This genome's genes are matched to them by orthology.
Class: Metabolism > Carbohydrate metabolism

[Glyoxylate cycle (module M00012, complete in this genome)]
1) Acetyl-CoA + Oxaloacetate <=> Citrate. Citrate + CoA <=> Acetyl-CoA + H2O + Oxaloacetate (R00351, EC 2.3.3.1). Catalysed by citrate synthase: CES85_1134, gltA (CES85_1286).
2) Citrate <=> cis-Aconitate. Citrate <=> cis-Aconitate + H2O (R01325, EC 4.2.1.3). Catalysed by aconitate hydratase: acnA (CES85_0104).
3) cis-Aconitate <=> Isocitrate. Isocitrate <=> cis-Aconitate + H2O (R01900, EC 4.2.1.3). Catalysed by aconitate hydratase: acnA.
4) Isocitrate => Glyoxylate. Isocitrate <=> Succinate + Glyoxylate (R00479, EC 4.1.3.1). Catalysed by isocitrate/methylisocitrate lyase: aceA (CES85_4398).
5) Acetyl-CoA + Glyoxylate <=> (S)-Malate. (S)-Malate + CoA <=> Acetyl-CoA + H2O + Glyoxylate (R00472, EC 2.3.3.9). Catalysed by malate synthase: glcB (CES85_2026).
6) (S)-Malate <=> Oxaloacetate. (S)-Malate + NAD+ <=> Oxaloacetate + NADH + H+ (R00342, EC 1.1.1.37). Catalysed by malate dehydrogenase: mdh (CES85_2514).

[Propanoyl-CoA metabolism, propanoyl-CoA => succinyl-CoA (module M00741, complete in this genome)]
1) Propanoyl-CoA => (S)-Methylmalonyl-CoA. ATP + Propanoyl-CoA + HCO3- <=> ADP + Orthophosphate + (S)-Methylmalonyl-CoA (R01859, EC 6.4.1.3). Catalysed by propionyl-CoA carboxylase alpha subunit: pccA (CES85_1326); propionyl-CoA carboxylase beta subunit: pccB (CES85_1325); acetyl-CoA/propionyl-CoA/long-chain acyl-CoA carboxylase, biotin carboxylase, biotin carboxyl carrier protein: CES85_3332.
2) (S)-Methylmalonyl-CoA => (R)-Methylmalonyl-CoA. (R)-Methylmalonyl-CoA <=> (S)-Methylmalonyl-CoA (R02765, EC 5.1.99.1). Catalysed by methylmalonyl-CoA/ethylmalonyl-CoA epimerase: mce (CES85_0876).
3) (R)-Methylmalonyl-CoA <=> Succinyl-CoA (R00833, EC 5.4.99.2). Catalysed by methylmalonyl-CoA mutase: CES85_1327.

[Further reactions]
* Acetyl-CoA => Acetoacetyl-CoA. 2 Acetyl-CoA <=> CoA + Acetoacetyl-CoA (R00238, EC 2.3.1.9). Catalysed by acetyl-CoA C-acetyltransferase: thlA (CES85_5708), CES85_2157, CES85_4446, CES85_3528, CES85_5655, CES85_1901, CES85_5682.
* (2S)-Ethylmalonyl-CoA <=> (2R)-Ethylmalonyl-CoA (R09979, EC 5.1.99.1). Catalysed by methylmalonyl-CoA/ethylmalonyl-CoA epimerase: mce.
* 2-Phosphoglycolate => Glycolate. 2-Phosphoglycolate + H2O <=> Glycolate + Orthophosphate (R01334, EC 3.1.3.18). Catalysed by phosphoglycolate phosphatase: CES85_1118, gph (CES85_1124), CES85_0315.
* Glycolate + Oxygen <=> Glyoxylate + Hydrogen peroxide (R00475, EC 1.1.3.15). Catalysed by glycolate dehydrogenase FAD-linked subunit: CES85_4843; glycolate dehydrogenase FAD-binding subunit: CES85_4842; glycolate dehydrogenase iron-sulfur subunit: CES85_4841.
* Hydrogen peroxide => Oxygen. 2 Hydrogen peroxide <=> Oxygen + 2 H2O (R00009, EC 1.11.1.6). Catalysed by catalase: katA (CES85_4793).
* Glycine => L-Serine. 5,10-Methylenetetrahydrofolate + Glycine + H2O <=> Tetrahydrofolate + L-Serine (R00945, EC 2.1.2.1). Catalysed by glycine hydroxymethyltransferase: CES85_0800.
* Hydroxypyruvate => D-Glycerate. D-Glycerate + NAD+ <=> Hydroxypyruvate + NADH + H+ (R01388, EC 1.1.1.26, 1.1.1.81). Catalysed by glyoxylate reductase: CES85_2737; glyoxylate/hydroxypyruvate reductase: CES85_0008, CES85_3102.
* Hydroxypyruvate => D-Glycerate. D-Glycerate + NADP+ <=> Hydroxypyruvate + NADPH + H+ (R01392, EC 1.1.1.79, 1.1.1.81). Catalysed by glyoxylate/hydroxypyruvate reductase: CES85_0008, CES85_3102.
* Glycine => Ammonia. Glycine + Tetrahydrofolate + NAD+ <=> 5,10-Methylenetetrahydrofolate + Ammonia + CO2 + NADH + H+ (R01221, EC 1.4.1.27). Catalysed by glycine cleavage system P protein (glycine dehydrogenase): gcvP (CES85_4059); dihydrolipoyl dehydrogenase: CES85_1261, CES85_2506, CES85_4240; glycine cleavage system T protein (aminomethyltransferase): gcvT (CES85_4057); glycine cleavage system H protein: gcvH (CES85_4058).
* Glyoxylate => 2-Hydroxy-3-oxopropanoate. 2 Glyoxylate <=> 2-Hydroxy-3-oxopropanoate + CO2 (R00013, EC 4.1.1.47). Catalysed by tartronate-semialdehyde synthase: gcl (CES85_0392).
* Glycolate <=> Glyoxylate. Glycolate + NADP+ <=> Glyoxylate + NADPH + H+ (R00465, EC 1.1.1.79). Catalysed by glyoxylate/hydroxypyruvate reductase: CES85_0008, CES85_3102.
* Glycolate => Glyoxylate. Glycolate + Acceptor <=> Glyoxylate + Reduced acceptor (R00476, EC 1.1.99.14). Catalysed by glycolate dehydrogenase FAD-linked subunit: CES85_4843; glycolate dehydrogenase FAD-binding subunit: CES85_4842; glycolate dehydrogenase iron-sulfur subunit: CES85_4841.
* Glycolate <=> Glyoxylate. Glycolate + NAD+ <=> Glyoxylate + NADH + H+ (R00717, EC 1.1.1.26). Catalysed by glyoxylate reductase: CES85_2737.
* L-Glutamate => L-Glutamine. ATP + L-Glutamate + Ammonia <=> ADP + Orthophosphate + L-Glutamine (R00253, EC 6.3.1.2). Catalysed by glutamine synthetase: glnII (CES85_2906), CES85_4404, glnA (CES85_1120), CES85_3841.
* Hydroxypyruvate <=> 2-Hydroxy-3-oxopropanoate (R01394, EC 5.3.1.22). Catalysed by hydroxypyruvate isomerase: hyi (CES85_0393).
* D-Glycerate <=> 2-Hydroxy-3-oxopropanoate. D-Glycerate + NAD+ <=> 2-Hydroxy-3-oxopropanoate + NADH + H+ (R01745, EC 1.1.1.60). Catalysed by 2-hydroxy-3-oxopropionate reductase: CES85_0394, CES85_4380.
* D-Glycerate <=> 2-Hydroxy-3-oxopropanoate. D-Glycerate + NADP+ <=> 2-Hydroxy-3-oxopropanoate + NADPH + H+ (R01747, EC 1.1.1.60). Catalysed by 2-hydroxy-3-oxopropionate reductase: CES85_0394, CES85_4380.
* D-Glycerate => 2-Phospho-D-glycerate. D-Glycerate + ATP <=> 2-Phospho-D-glycerate + ADP (R08572, EC 2.7.1.165). Catalysed by glycerate 2-kinase: CES85_4519, CES85_0395.
* Acetate => Acetyl-CoA. ATP + Acetate + CoA <=> AMP + Diphosphate + Acetyl-CoA (R00235, EC 6.2.1.1). Catalysed by acetyl-CoA synthetase: acs (CES85_2199).
* 4-Hydroxy-2-oxoglutarate <=> Pyruvate + Glyoxylate (R00470, EC 4.1.3.42). Catalysed by 2-dehydro-3-deoxyphosphogluconate aldolase / (4S)-4-hydroxy-2-oxoglutarate aldolase: CES85_4679, CES85_5531.
* N-Formylderivatives => Formate. N-Formyl-L-glutamate + H2O <=> Formate + L-Glutamate (R00525, EC 3.5.1.68). Catalysed by N-formylglutamate deformylase: hutG (CES85_1877).
* N-Formylderivatives => Formate. 10-Formyltetrahydrofolate + H2O <=> Formate + Tetrahydrofolate (R00944, EC 3.5.1.10). Catalysed by formyltetrahydrofolate deformylase: CES85_4739, CES85_1855.
* meso-Tartaric acid <=> 2-Hydroxy-3-oxosuccinate. meso-Tartaric acid + NAD+ <=> 2-Hydroxy-3-oxosuccinate + NADH + H+ (R02545, EC 1.1.1.93). Catalysed by tartrate dehydrogenase/decarboxylase / D-malate dehydrogenase: CES85_3351, CES85_3099.
* (R,R)-Tartaric acid <=> 2-Hydroxy-3-oxosuccinate. (R,R)-Tartaric acid + NAD+ <=> 2-Hydroxy-3-oxosuccinate + NADH + H+ (R06180, EC 1.1.1.93). Catalysed by tartrate dehydrogenase/decarboxylase / D-malate dehydrogenase: CES85_3351, CES85_3099.

[Modules complete in this genome]
* Glyoxylate cycle (M00012)
* Propanoyl-CoA metabolism, propanoyl-CoA => succinyl-CoA (M00741)
* Glycine cleavage system (M00621)
